Biotin biosynthesis in Kushneria konosiri

Class: Cofactor biosynthesis. Proteins placed by automatic annotation (unreviewed entries).

Sub-pathway: 7,8-diaminononanoate from 8-amino-7-oxononanoate (SAM route)
Step 1 of 1: adenosylmethionine--8-amino-7-oxononanoate transaminase (EC 2.6.1.62). Genes: bioA (B9G99_04970, A0A2Z2H4R4)
  (8S)-8-amino-7-oxononanoate + S-adenosyl-L-methionine = S-adenosyl-4-methylsulfanyl-2-oxobutanoate + (7R,8S)-7,8-diammoniononanoate [RHEA:16861]

Sub-pathway: biotin from 7,8-diaminononanoate
Step 1 of 2: dethiobiotin synthase (EC 6.3.3.3). Genes: bioD (B9G99_04965, A0A2Z2HGH5)
  (7R,8S)-7,8-diammoniononanoate + CO2 + ATP = (4R,5S)-dethiobiotin + ADP + phosphate + 3 H(+) [RHEA:15805]
Step 2 of 2: biotin synthase (EC 2.8.1.6). Genes: bioB (B9G99_04945, A0A2Z2H501)
  (4R,5S)-dethiobiotin + (sulfur carrier)-SH + 2 reduced [2Fe-2S]-[ferredoxin] + 2 S-adenosyl-L-methionine = (sulfur carrier)-H + biotin + 2 5'-deoxyadenosine + 2 L-methionine + 2 oxidized [2Fe-2S]-[ferredoxin] [RHEA:22060]

Not placed at a step:
Member: malonyl-[acyl-carrier protein] O-methyltransferase (EC 2.1.1.197). Genes: bioC (B9G99_04960, A0A2Z2HAA2)
  malonyl-[ACP] + S-adenosyl-L-methionine = malonyl-[ACP] methyl ester + S-adenosyl-L-homocysteine [RHEA:17105]
Member: 8-amino-7-oxononanoate synthase (EC 2.3.1.47). Genes: bioF (B9G99_04950, A0A2Z2HAG7)
  6-carboxyhexanoyl-[ACP] + L-alanine + H(+) = (8S)-8-amino-7-oxononanoate + holo-[ACP] + CO2 [RHEA:42288]
